Sulfur relay system - Athalassotoga saccharophila
KEGG pathway asac04122
Organism: Athalassotoga saccharophila (Prokaryotes > Bacteria > Thermotogota > Athalassotoga)
Genes are placed on KEGG's reference pathway by orthology. The organism may not use every step.
Class: Genetic Information Processing > Folding, sorting and degradation

Ubiquitin and ubiquitin-like proteins (Ubls) are signalling messengers that control many cellular functions, such as cell proliferation, apoptosis, and DNA repair. It is suggested that Ub-protein modification evolved from prokaryotic sulfurtransfer systems. Molybdenum cofactor (Moco) and thiamin are sulfur-containing cofactors whose biosynthesis includes a key sulfur transfer step that uses unique sulfur carrier proteins, MoaD and ThiS. Ubiquitin, MoaD, and ThiS are all structurally related proteins whose C-termini are activated through adenylation by homologous E1-like enzymes. s2T biosynthesis may share similar chemistry with Moco and thiamin synthesis. In Saccharomyces cerevisiae, Urm1 and Uba4 function as part of a ubl protein conjugation system, though they have sequence homology to bacterial sulfur-transfer enzymes and the ability to function in sulfur transfer.

Genes
* ATHSA_0747: tRNA-specific 2-thiouridylase MnmA [K00566; EC 2.8.1.13]
* ATHSA_1655: molybdopterin adenylyltransferase [K03831; EC 2.7.7.75]
